N-acetylneuraminate degradation in Piprites chloris

Class: Amino-sugar metabolism. Proteins placed by automatic annotation (unreviewed entries).

Sub-pathway: D-fructose 6-phosphate from N-acetylneuraminate
Step 4 of 5: N-acetylglucosamine-6-phosphate deacetylase (EC 3.5.1.25). Genes: Amdhd2 (PIPCHL_R07731, A0A7L0IH66)
  N-acetyl-D-glucosamine 6-phosphate + H2O = D-glucosamine 6-phosphate + acetate [RHEA:22936]
